28119.4 (emmamglass/ProbioticsAndWomensHealth): Citrate cycle (TCA cycle)
Organism: Bacteroides zoogleoformans
4 reactions and 9 genes.
The model file names no subsystems; reactions are grouped by the subsystem or pathway that their identifiers have in BiGG, VMH, KEGG or MetaCyc, so a group may be only a fragment of its pathway.
The model names genes by KEGG entries, such as bzg:C4H11_08115. These are probably homologs, not this organism's own genes.

- Succinate + Q ⇌ Fumarate + QH2 in the cytosol. Complex_II (EC 1.3.5.1), encoded by bzg:C4H11_08115 or bzg:C4H11_08110 or bpb:bpr_III063 or bzg:C4H11_08105 or caba:SBC2_75270.
- L-Malate ⇌ H2O + Fumarate in the cytosol. Fumarate Hydratase (EC 4.2.1.2), encoded by bzg:C4H11_09935.
- H2CO3 + ATP + Pyruvate → ADP + Phosphate + Oxaloacetate + H+ in the cytosol. Pyruvic Carboxylase (EC 6.4.1.1), encoded by sgp:SpiGrapes_1394 or bzg:C4H11_03660.
- NAD + L-Malate ⇌ NADH + Oxaloacetate + H+ in the cytosol. Malate Dehydrogenase (Nad) (EC 1.1.1.299, 1.1.1.37), encoded by bzg:C4H11_12545.